Organism: Acidovorax kalamii. Proteins placed by automatic annotation (unreviewed entries).

Sub-pathway: L-kynurenine from L-tryptophan
Step 1 of 2: tryptophan 2,3-dioxygenase (EC 1.13.11.11). Genes: kynA (CBY09_07650, A0A235ENL2)
  L-tryptophan + O2 = N-formyl-L-kynurenine [RHEA:24536]
Step 2 of 2: arylformamidase (EC 3.5.1.9). Genes: kynB (CBY09_07660, A0A235ENK5)
  N-formyl-L-kynurenine + H2O = L-kynurenine + formate + H(+) [RHEA:13009]

Pathway: L-tryptophan degradation via kynurenine pathway (amino-acid degradation) in Acidovorax kalamii.
